Transport, Inner Membrane in Corynebacterium resistens DSM 45100
Subsystem of EMBL GEMs Corynebacterium resistens DSM 45100, a genome-scale metabolic model of Corynebacterium resistens DSM 45100. It holds 105 reactions and 36 genes.
The model file names no subsystems; reactions are grouped by the subsystem or pathway that their identifiers have in BiGG, VMH, KEGG or MetaCyc, so a group may be only a fragment of its pathway.

reaction | equation | compartment | EC | gene rule | PMID
12DGR120tipp: 1,2 diacylglycerol transport via flipping (periplasm to cytoplasm, n-C12:0) | 1,2-Diacyl-sn-glycerol (didodecanoyl, n-C12:0) [periplasm] => 1,2-Diacyl-sn-glycerol (didodecanoyl, n-C12:0) [cytosol] | several | - | - | -
12DGR141tipp: 1,2 diacylglycerol transport via flipping (periplasm to cytoplasm, n-C14:1) | 1,2-Diacyl-sn-glycerol (ditetradec-7-enoyl, n-C14:1) [periplasm] => 1,2-Diacyl-sn-glycerol (ditetradec-7-enoyl, n-C14:1) [cytosol] | several | - | - | -
12DGR161tipp: 1,2 diacylglycerol transport via flipping (periplasm to cytoplasm, n-C16:1) | 1,2-Diacyl-sn-glycerol (dihexadec-9-enoyl, n-C16:1) [periplasm] => 1,2-Diacyl-sn-glycerol (dihexadec-9-enoyl, n-C16:1) [cytosol] | several | - | - | -
12DGR180tipp: 1,2 diacylglycerol transport via flipping (periplasm to cytoplasm, n-C18:0) | 1,2-Diacyl-sn-glycerol (dioctadecanoyl, n-C18:0) [periplasm] => 1,2-Diacyl-sn-glycerol (dioctadecanoyl, n-C18:0) [cytosol] | several | - | - | -
2AGPE120tipp: 2-Acyl-sn-glycero-3-phosphoethanolamine (n-C12:0) transporter via facilitated diffusion (periplasm) | 2-Acyl-sn-glycero-3-phosphoethanolamine (n-C12:0) [periplasm] => 2-Acyl-sn-glycero-3-phosphoethanolamine (n-C12:0) [cytosol] | several | - | - | -
2AGPE140tipp: 2-Acyl-sn-glycero-3-phosphoethanolamine (n-C14:0) transporter via facilitated diffusion (periplasm) | 2-Acyl-sn-glycero-3-phosphoethanolamine (n-C14:0) [periplasm] => 2-Acyl-sn-glycero-3-phosphoethanolamine (n-C14:0) [cytosol] | several | - | - | -
2AGPE141tipp: 2-Acyl-sn-glycero-3-phosphoethanolamine (n-C14:1) transporter via facilitated diffusion (periplasm) | 2-Acyl-sn-glycero-3-phosphoethanolamine (n-C14:1) [periplasm] => 2-Acyl-sn-glycero-3-phosphoethanolamine (n-C14:1) [cytosol] | several | - | - | -
2AGPE160tipp: 2-Acyl-sn-glycero-3-phosphoethanolamine (n-C16:0) transporter via facilitated diffusion (periplasm) | 2-Acyl-sn-glycero-3-phosphoethanolamine (n-C16:0) [periplasm] => 2-Acyl-sn-glycero-3-phosphoethanolamine (n-C16:0) [cytosol] | several | - | - | -
2AGPE161tipp: 2-Acyl-sn-glycero-3-phosphoethanolamine (n-C16:1) transporter via facilitated diffusion (periplasm) | 2-Acyl-sn-glycero-3-phosphoethanolamine (n-C16:1) [periplasm] => 2-Acyl-sn-glycero-3-phosphoethanolamine (n-C16:1) [cytosol] | several | - | - | -
2AGPE180tipp: 2-Acyl-sn-glycero-3-phosphoethanolamine (n-C18:0) transporter via facilitated diffusion (periplasm) | 2-Acyl-sn-glycero-3-phosphoethanolamine (n-C18:0) [periplasm] => 2-Acyl-sn-glycero-3-phosphoethanolamine (n-C18:0) [cytosol] | several | - | - | -
2AGPE181tipp: 2-Acyl-sn-glycero-3-phosphoethanolamine (n-C18:1) transporter via facilitated diffusion (periplasm) | 2-Acyl-sn-glycero-3-phosphoethanolamine (n-C18:1) [periplasm] => 2-Acyl-sn-glycero-3-phosphoethanolamine (n-C18:1) [cytosol] | several | - | - | -
2AGPG120tipp: 2-Acyl-sn-glycero-3-phosphoglycerol (n-C12:0) transporter via facilitated diffusion (periplasm) | 2-Acyl-sn-glycero-3-phosphoglycerol (n-C12:0) [periplasm] => 2-Acyl-sn-glycero-3-phosphoglycerol (n-C12:0) [cytosol] | several | - | - | -
2AGPG140tipp: 2-Acyl-sn-glycero-3-phosphoglycerol (n-C14:0) transporter via facilitated diffusion (periplasm) | 2-Acyl-sn-glycero-3-phosphoglycerol (n-C14:0) [periplasm] => 2-Acyl-sn-glycero-3-phosphoglycerol (n-C14:0) [cytosol] | several | - | - | -
2AGPG141tipp: 2-Acyl-sn-glycero-3-phosphoglycerol (n-C14:1) transporter via facilitated diffusion (periplasm) | 2-Acyl-sn-glycero-3-phosphoglycerol (n-C14:1) [periplasm] => 2-Acyl-sn-glycero-3-phosphoglycerol (n-C14:1) [cytosol] | several | - | - | -
2AGPG161tipp: 2-Acyl-sn-glycero-3-phosphoglycerol (n-C16:1) transporter via facilitated diffusion (periplasm) | 2-Acyl-sn-glycero-3-phosphoglycerol (n-C16:1) [periplasm] => 2-Acyl-sn-glycero-3-phosphoglycerol (n-C16:1) [cytosol] | several | - | - | -
2AGPG180tipp: 2-Acyl-sn-glycero-3-phosphoglycerol (n-C18:0) transporter via facilitated diffusion (periplasm) | 2-Acyl-sn-glycero-3-phosphoglycerol (n-C18:0) [periplasm] => 2-Acyl-sn-glycero-3-phosphoglycerol (n-C18:0) [cytosol] | several | - | - | -
2AGPG181tipp: 2-Acyl-sn-glycero-3-phosphoglycerol (n-C18:1) transporter via facilitated diffusion (periplasm) | 2-Acyl-sn-glycero-3-phosphoglycerol (n-C18:1) [periplasm] => 2-Acyl-sn-glycero-3-phosphoglycerol (n-C18:1) [cytosol] | several | - | - | -
3MBt2pp: H+/Isovalerate symport (periplasm) | H+ [periplasm] + 3-Methylbutanoic acid [periplasm] => H+ [cytosol] + 3-Methylbutanoic acid [cytosol] | several | - | WP_013887741.1 | -
3MBt4pp: Na+/Isovalerate symport (periplasm) | Sodium [periplasm] + 3-Methylbutanoic acid [periplasm] => Sodium [cytosol] + 3-Methylbutanoic acid [cytosol] | several | - | WP_013887741.1 | -
3OXOADPt_pp: 3OXOADPt LPAREN pp RPAREN | H+ [periplasm] + 3-Oxoadipate [periplasm] <=> H+ [cytosol] + 3-Oxoadipate [cytosol] | several | - | WP_013889490.1 | -
4HOXPACt2pp: 4 hydroxyphenylacetate transport in via proton symport periplasm | H+ [periplasm] + 4-Hydroxyphenylacetate [periplasm] => H+ [cytosol] + 4-Hydroxyphenylacetate [cytosol] | several | - | WP_013887882.1 | -
ABUTt2pp: 4-aminobutyrate transport in via proton symport (periplasm) | 4-Aminobutanoate [periplasm] + H+ [periplasm] => 4-Aminobutanoate [cytosol] + H+ [cytosol] | several | - | WP_042379376.1 | -
ACt2rpp: Acetate reversible transport via proton symport (periplasm) | Acetate [periplasm] + H+ [periplasm] <=> Acetate [cytosol] + H+ [cytosol] | several | - | WP_013887741.1 | -
ACt4pp: Na+/Acetate symport (periplasm) | Acetate [periplasm] + Sodium [periplasm] <=> Acetate [cytosol] + Sodium [cytosol] | several | - | WP_013887741.1 | -
AKGt2rpp: 2-oxoglutarate reversible transport via symport (periplasm) | 2-Oxoglutarate [periplasm] + H+ [periplasm] <=> 2-Oxoglutarate [cytosol] + H+ [cytosol] | several | - | WP_013889490.1 | -
ASNt2rpp: L-asparagine reversible transport via proton symport (periplasm) | L-Asparagine [periplasm] + H+ [periplasm] <=> L-Asparagine [cytosol] + H+ [cytosol] | several | - | WP_042378710.1 | -
ASO3t4pp: Arsenite transporter via sodium antiport (periplasm) | Arsenite [cytosol] + Sodium [periplasm] => Sodium [cytosol] + Arsenite [periplasm] | several | - | WP_042379242.1 | -
ASPt2pp: L-aspartate transport in via proton symport (periplasm) | L-Aspartate [periplasm] + H+ [periplasm] => L-Aspartate [cytosol] + H+ [cytosol] | several | - | WP_013887848.1 | -
BUTt2rpp: Butyrate transport via proton symport, reversible (periplasm) | Butyrate (n-C4:0) [periplasm] + H+ [periplasm] <=> Butyrate (n-C4:0) [cytosol] + H+ [cytosol] | several | - | WP_013887741.1 | -
BUTt4pp: Butyrate transport via sodium symport (periplasm) | Butyrate (n-C4:0) [periplasm] + Sodium [periplasm] => Butyrate (n-C4:0) [cytosol] + Sodium [cytosol] | several | - | WP_013887741.1 | -
CHLt2pp: Choline transport via proton symport (periplasm) | Choline [periplasm] + H+ [periplasm] => Choline [cytosol] + H+ [cytosol] | several | - | WP_013888647.1 | -
CRNabcpp: L-carnitine transport via ABC system (periplasm) | ATP [cytosol] + H2O [cytosol] + L-Carnitine [periplasm] => ADP [cytosol] + L-Carnitine [cytosol] + H+ [cytosol] + Phosphate [cytosol] | several | - | - | -
CRNt2rpp: L-carnitine outward transport (H+ antiport) | L-Carnitine [periplasm] + H+ [periplasm] <=> L-Carnitine [cytosol] + H+ [cytosol] | several | - | WP_013888733.1 | -
CRNDabcpp: D-carnitine transport via ABC system (periplasm) | ATP [cytosol] + H2O [cytosol] + D-Carnitine [periplasm] => ADP [cytosol] + D-Carnitine [cytosol] + H+ [cytosol] + Phosphate [cytosol] | several | - | - | -
CRNDt2rpp: D-carnitine outward transport (H+ antiport) | D-Carnitine [periplasm] + H+ [periplasm] <=> D-Carnitine [cytosol] + H+ [cytosol] | several | - | WP_013888733.1 | -
CTBTabcpp: Crotonobetaine transport via ABC system (periplasm) | ATP [cytosol] + H2O [cytosol] + Crotonobetaine [periplasm] => ADP [cytosol] + Crotonobetaine [cytosol] + H+ [cytosol] + Phosphate [cytosol] | several | - | - | -
CTBTt2rpp: Cronobetaine outward transport (H+ antiport) | Crotonobetaine [periplasm] + H+ [periplasm] <=> Crotonobetaine [cytosol] + H+ [cytosol] | several | - | WP_013888733.1 | -
FALDtpp: Formaldehyde transport via diffusion (periplasm) | Formaldehyde [periplasm] <=> Formaldehyde [cytosol] | several | - | none (spontaneous) | -
FE2Gabcpp: Iron (II) transport via ABC system (GTP) (periplasm) | GTP [cytosol] + H2O [cytosol] + Fe2+ [periplasm] => Fe2+ [cytosol] + GDP [cytosol] + H+ [cytosol] + Phosphate [cytosol] | several | - | WP_013888566.1 | -
FE3Gabcpp: Iron (III) transport via ABC system (GTP) (periplasm) | GTP [cytosol] + H2O [cytosol] + Fe3+ [periplasm] => Fe3+ [cytosol] + GDP [cytosol] + H+ [cytosol] + Phosphate [cytosol] | several | - | WP_013888566.1 | -
FEENTER2tpp: Enterochelin transport2 via ABC system periplasm | ATP [cytosol] + Enterochelin [cytosol] + H2O [cytosol] => ADP [cytosol] + H+ [cytosol] + Phosphate [cytosol] + Enterochelin [periplasm] | several | - | WP_013887651.1 | -
FUMt2_2pp: Fumarate transport via proton symport (2 H) (periplasm) | Fumarate [periplasm] + 2 H+ [periplasm] => Fumarate [cytosol] + 2 H+ [cytosol] | several | - | WP_013889189.1 | -
G3PEabcpp: Sn-glycerol-3-phosphoethanolamine transport via ABC system (periplasm) | ATP [cytosol] + H2O [cytosol] + Sn-Glycero-3-phosphoethanolamine [periplasm] => ADP [cytosol] + Sn-Glycero-3-phosphoethanolamine [cytosol] + H+ [cytosol] + Phosphate [cytosol] | several | - | - | -
GALt2pp: D-galactose transport in via proton symport (periplasm) | D-Galactose [periplasm] + H+ [periplasm] => D-Galactose [cytosol] + H+ [cytosol] | several | - | WP_013888865.1 | -
GLCt2pp: D-glucose transport in via proton symport (periplasm) | D-Glucose [periplasm] + H+ [periplasm] => D-Glucose [cytosol] + H+ [cytosol] | several | - | WP_013888865.1 | -
GLNabcpp: L-glutamine transport via ABC system (periplasm) | ATP [cytosol] + H2O [cytosol] + L-Glutamine [periplasm] => ADP [cytosol] + L-Glutamine [cytosol] + H+ [cytosol] + Phosphate [cytosol] | several | 3.6.3.21 | WP_013888223.1 and WP_042380342.1 | -
GLUt2rpp: L-glutamate transport via proton symport, reversible (periplasm) | L-Glutamate [periplasm] + H+ [periplasm] <=> L-Glutamate [cytosol] + H+ [cytosol] | several | - | WP_013887848.1 | -
GLYBt2pp: Glycine betaine transport via proton symport (periplasm) | Glycine betaine [periplasm] + H+ [periplasm] => Glycine betaine [cytosol] + H+ [cytosol] | several | - | WP_013888733.1 | -
GLYCLTt2rpp: Glycolate transport via proton symport, reversible (periplasm) | Glycolate [periplasm] + H+ [periplasm] <=> Glycolate [cytosol] + H+ [cytosol] | several | - | - | -
GLYCLTt4pp: Glycolate transport via sodium symport (periplasm) | Glycolate [periplasm] + Sodium [periplasm] => Glycolate [cytosol] + Sodium [cytosol] | several | - | WP_013887741.1 | -
GLYCtpp: Glycerol transport via channel (periplasm) | Glycerol [cytosol] <=> Glycerol [periplasm] | several | - | none (spontaneous) | -
H2Otpp: H2O transport via diffusion (periplasm) | H2O [periplasm] <=> H2O [cytosol] | several | - | none (spontaneous) | -
HEXt2rpp: Hexanoate transport via proton symport, reversible (periplasm) | H+ [periplasm] + Hexanoate (n-C6:0) [periplasm] <=> H+ [cytosol] + Hexanoate (n-C6:0) [cytosol] | several | - | - | -
LCTSt3ipp: Lactose transport via proton aniport (periplasm) | Lactose [cytosol] + H+ [periplasm] => H+ [cytosol] + Lactose [periplasm] | several | - | WP_013889121.1 | -
MALt2_2pp: Malate transport via proton symport (2 H) (periplasm) | 2 H+ [periplasm] + L-Malate [periplasm] => 2 H+ [cytosol] + L-Malate [cytosol] | several | - | WP_013889189.1 | -
MNt2pp: Manganese (Mn+2) transport in via proton symport (periplasm) | H+ [periplasm] + Mn2+ [periplasm] => H+ [cytosol] + Mn2+ [cytosol] | several | - | WP_013887961.1 or (WP_013888961.1 and WP_069202935.1 and WP_084767538.1) | -
PA120abcpp: Phosphatidate transport via ABC system (n-C12:0, periplasm) | ATP [cytosol] + H2O [cytosol] + 1,2-didodecanoyl-sn-glycerol 3-phosphate [cytosol] => ADP [cytosol] + H+ [cytosol] + Phosphate [cytosol] + 1,2-didodecanoyl-sn-glycerol 3-phosphate [periplasm] | several | - | WP_013888045.1 | -
PA140abcpp: Phosphatidate transport via ABC system (n-C14:0, periplasm) | ATP [cytosol] + H2O [cytosol] + 1,2-ditetradecanoyl-sn-glycerol 3-phosphate [cytosol] => ADP [cytosol] + H+ [cytosol] + Phosphate [cytosol] + 1,2-ditetradecanoyl-sn-glycerol 3-phosphate [periplasm] | several | - | WP_013888045.1 | -
PA141abcpp: Phosphatidate transport via ABC system (n-C14:1, periplasm) | ATP [cytosol] + H2O [cytosol] + 1,2-ditetradec-7-enoyl-sn-glycerol 3-phosphate [cytosol] => ADP [cytosol] + H+ [cytosol] + Phosphate [cytosol] + 1,2-ditetradec-7-enoyl-sn-glycerol 3-phosphate [periplasm] | several | - | WP_013888045.1 | -
PA161abcpp: Phosphatidate transport via ABC system (n-C16:1, periplasm) | ATP [cytosol] + H2O [cytosol] + 1,2-dihexadec-9-enoyl-sn-glycerol 3-phosphate [cytosol] => ADP [cytosol] + H+ [cytosol] + Phosphate [cytosol] + 1,2-dihexadec-9-enoyl-sn-glycerol 3-phosphate [periplasm] | several | - | WP_013888045.1 | -
PA180abcpp: Phosphatidate transport via ABC system (n-C18:0, periplasm) | ATP [cytosol] + H2O [cytosol] + 1,2-dioctadecanoyl-sn-glycerol 3-phosphate [cytosol] => ADP [cytosol] + H+ [cytosol] + Phosphate [cytosol] + 1,2-dioctadecanoyl-sn-glycerol 3-phosphate [periplasm] | several | - | WP_013888045.1 | -
PACALDt2rpp: Phenylacetaldehyde reversible transport via proton symport (periplasm) | H+ [periplasm] + Phenylacetaldehyde [periplasm] <=> H+ [cytosol] + Phenylacetaldehyde [cytosol] | several | - | - | -
PACt3: Phenylacetic acid transport via sodium symport MSF | Sodium [periplasm] + Phenylacetic acid [periplasm] <=> Sodium [cytosol] + Phenylacetic acid [cytosol] | several | - | WP_013887741.1 | -
PE120abcpp: Phosphatidylethanolamine transport via ABC system (n-C12:0, periplasm) | ATP [cytosol] + H2O [cytosol] + Phosphatidylethanolamine (didodecanoyl, n-C12:0) [cytosol] => ADP [cytosol] + H+ [cytosol] + Phosphate [cytosol] + Phosphatidylethanolamine (didodecanoyl, n-C12:0) [periplasm] | several | - | WP_013888045.1 | -
PE140abcpp: Phosphatidylethanolamine transport via ABC system (n-C14:0, periplasm) | ATP [cytosol] + H2O [cytosol] + Phosphatidylethanolamine (ditetradecanoyl, n-C14:0) [cytosol] => ADP [cytosol] + H+ [cytosol] + Phosphate [cytosol] + Phosphatidylethanolamine (ditetradecanoyl, n-C14:0) [periplasm] | several | - | WP_013888045.1 | -
PE141abcpp: Phosphatidylethanolamine transport via ABC system (n-C14:1, periplasm) | ATP [cytosol] + H2O [cytosol] + Phosphatidylethanolamine (ditetradec-7-enoyl, n-C14:1) [cytosol] => ADP [cytosol] + H+ [cytosol] + Phosphate [cytosol] + Phosphatidylethanolamine (ditetradec-7-enoyl, n-C14:1) [periplasm] | several | - | WP_013888045.1 | -
PE160abcpp: Phosphatidylethanolamine transport via ABC system (n-C16:0, periplasm) | ATP [cytosol] + H2O [cytosol] + Phosphatidylethanolamine (dihexadecanoyl, n-C16:0) [cytosol] => ADP [cytosol] + H+ [cytosol] + Phosphate [cytosol] + Phosphatidylethanolamine (dihexadecanoyl, n-C16:0) [periplasm] | several | - | WP_013888045.1 | -
PE161abcpp: Phosphatidylethanolamine transport via ABC system (n-C16:1, periplasm) | ATP [cytosol] + H2O [cytosol] + Phosphatidylethanolamine (dihexadec-9enoyl, n-C16:1) [cytosol] => ADP [cytosol] + H+ [cytosol] + Phosphate [cytosol] + Phosphatidylethanolamine (dihexadec-9enoyl, n-C16:1) [periplasm] | several | - | WP_013888045.1 | -
PE180abcpp: Phosphatidylethanolamine transport via ABC system (n-C18:0, periplasm) | ATP [cytosol] + H2O [cytosol] + Phosphatidylethanolamine (dioctadecanoyl, n-C18:0) [cytosol] => ADP [cytosol] + H+ [cytosol] + Phosphate [cytosol] + Phosphatidylethanolamine (dioctadecanoyl, n-C18:0) [periplasm] | several | - | WP_013888045.1 | -
PE181abcpp: Phosphatidylethanolamine transport via ABC system (n-C18:1, periplasm) | ATP [cytosol] + H2O [cytosol] + Phosphatidylethanolamine (dioctadec-11-enoyl, n-C18:1) [cytosol] => ADP [cytosol] + H+ [cytosol] + Phosphate [cytosol] + Phosphatidylethanolamine (dioctadec-11-enoyl, n-C18:1) [periplasm] | several | - | WP_013888045.1 | -
PG120abcpp: Phosphatidylglycerol transport via ABC system (n-C12:0, periplasm) | ATP [cytosol] + H2O [cytosol] + Phosphatidylglycerol (didodecanoyl, n-C12:0) [cytosol] => ADP [cytosol] + H+ [cytosol] + Phosphate [cytosol] + Phosphatidylglycerol (didodecanoyl, n-C12:0) [periplasm] | several | - | WP_013888045.1 | -
PG140abcpp: Phosphatidylglycerol transport via ABC system (n-C14:0, periplasm) | ATP [cytosol] + H2O [cytosol] + Phosphatidylglycerol (ditetradecanoyl, n-C14:0) [cytosol] => ADP [cytosol] + H+ [cytosol] + Phosphate [cytosol] + Phosphatidylglycerol (ditetradecanoyl, n-C14:0) [periplasm] | several | - | WP_013888045.1 | -
PG141abcpp: Phosphatidylglycerol transport via ABC system (n-C14:1, periplasm) | ATP [cytosol] + H2O [cytosol] + Phosphatidylglycerol (ditetradec-7-enoyl, n-C14:1) [cytosol] => ADP [cytosol] + H+ [cytosol] + Phosphate [cytosol] + Phosphatidylglycerol (ditetradec-7-enoyl, n-C14:1) [periplasm] | several | - | WP_013888045.1 | -
PG160abcpp: Phosphatidylglycerol transport via ABC system (n-C16:0, periplasm) | ATP [cytosol] + H2O [cytosol] + Phosphatidylglycerol (dihexadecanoyl, n-C16:0) [cytosol] => ADP [cytosol] + H+ [cytosol] + Phosphate [cytosol] + Phosphatidylglycerol (dihexadecanoyl, n-C16:0) [periplasm] | several | - | WP_013888045.1 | -
PG161abcpp: Phosphatidylglycerol transport via ABC system (n-C16:1, periplasm) | ATP [cytosol] + H2O [cytosol] + Phosphatidylglycerol (dihexadec-9-enoyl, n-C16:1) [cytosol] => ADP [cytosol] + H+ [cytosol] + Phosphate [cytosol] + Phosphatidylglycerol (dihexadec-9-enoyl, n-C16:1) [periplasm] | several | - | WP_013888045.1 | -
PG180abcpp: Phosphatidylglycerol transport via ABC system (n-C18:0, periplasm) | ATP [cytosol] + H2O [cytosol] + Phosphatidylglycerol (dioctadecanoyl, n-C18:0) [cytosol] => ADP [cytosol] + H+ [cytosol] + Phosphate [cytosol] + Phosphatidylglycerol (dioctadecanoyl, n-C18:0) [periplasm] | several | - | WP_013888045.1 | -
PG181abcpp: Phosphatidylglycerol transport via ABC system (n-C18:1, periplasm) | ATP [cytosol] + H2O [cytosol] + Phosphatidylglycerol (dioctadec-11-enoyl, n-C18:1) [cytosol] => ADP [cytosol] + H+ [cytosol] + Phosphate [cytosol] + Phosphatidylglycerol (dioctadec-11-enoyl, n-C18:1) [periplasm] | several | - | WP_013888045.1 | -
PHEMEabcpp: Protoheme transport via ABC system (periplasm) | ATP [cytosol] + H2O [cytosol] + Protoheme [cytosol] => ADP [cytosol] + H+ [cytosol] + Phosphate [cytosol] + Protoheme [periplasm] | several | 3.6.3.41 | - | -
PPAt2pp: H+/Propionate symporter (periplasm) | H+ [periplasm] + Propionate (n-C3:0) [periplasm] => H+ [cytosol] + Propionate (n-C3:0) [cytosol] | several | - | WP_013887741.1 | -
PPAt4pp: Na+/Propionate symporter (periplasm) | Sodium [periplasm] + Propionate (n-C3:0) [periplasm] => Sodium [cytosol] + Propionate (n-C3:0) [cytosol] | several | - | WP_013887741.1 or WP_013888804.1 | -
PROt2rpp: L-proline reversible transport via proton symport (periplasm) | H+ [periplasm] + L-Proline [periplasm] <=> H+ [cytosol] + L-Proline [cytosol] | several | - | WP_013888733.1 or WP_013888814.1 | -
PROt4pp: Na+/Proline-L symporter (periplasm) | Sodium [periplasm] + L-Proline [periplasm] => Sodium [cytosol] + L-Proline [cytosol] | several | - | WP_013888804.1 | -
PYRt2rpp: Pyruvate reversible transport via proton symport (periplasm) | H+ [periplasm] + Pyruvate [periplasm] <=> H+ [cytosol] + Pyruvate [cytosol] | several | - | WP_013887741.1 | -
PYRt4pp: Pyruvate transport via sodium symport | Sodium [periplasm] + Pyruvate [periplasm] => Sodium [cytosol] + Pyruvate [cytosol] | several | - | WP_013887741.1 | -
SALCHS4abcpp: Salmochelin S4 transport via ABC system periplasm | ATP [cytosol] + H2O [cytosol] + Salmochelin-S4 [cytosol] => ADP [cytosol] + H+ [cytosol] + Phosphate [cytosol] + Salmochelin-S4 [periplasm] | several | - | WP_013887651.1 | -
URAt2pp: Uracil transport in via proton symport (periplasm) | H+ [periplasm] + Uracil [periplasm] => H+ [cytosol] + Uracil [cytosol] | several | - | WP_013888565.1 | -
ARBt2rpp: L-arabinose transport via proton symport (periplasm) | L-Arabinose [periplasm] + H+ [periplasm] <=> L-Arabinose [cytosol] + H+ [cytosol] | several | - | WP_042378829.1 | -
ARBt3ipp: L-arabinose transport via proton antiport (periplasm) | L-Arabinose [cytosol] + H+ [periplasm] => H+ [cytosol] + L-Arabinose [periplasm] | several | - | WP_013889121.1 | -
ARGabcpp: L-arginine transport via ABC system (periplasm) | ATP [cytosol] + H2O [cytosol] + L-Arginine [periplasm] => ADP [cytosol] + L-Arginine [cytosol] + H+ [cytosol] + Phosphate [cytosol] | several | 3.6.3.21 | WP_013888223.1 and WP_042380342.1 | -
ARGORNt7pp: Arginine/ornithine antiporter (periplasm) | Ornithine [cytosol] + L-Arginine [periplasm] <=> L-Arginine [cytosol] + Ornithine [periplasm] | several | - | WP_084767445.1 | -
ARGt3pp: L-arginine transport out via proton antiport (cytoplasm to periplasm) | L-Arginine [cytosol] + H+ [periplasm] => H+ [cytosol] + L-Arginine [periplasm] | several | - | WP_013888743.1 | -
ASO4rt2rpp: Arsenate reversible transport via symport (periplasm) | H+ [periplasm] + Arsenate [periplasm] <=> Arsenate [cytosol] + H+ [cytosol] | several | - | - | -
ASO4t4pp: Arsenate transporter via sodium antiport (periplasm) | Arsenate [cytosol] + Sodium [periplasm] => Sodium [cytosol] + Arsenate [periplasm] | several | - | WP_042379242.1 | -
DARBt2rpp: D-arabinose transport via proton symport (periplasm) | H+ [periplasm] + D Arabinose [periplasm] => H+ [cytosol] + D Arabinose [cytosol] | several | - | WP_042378829.1 | -
DARBt3ipp: D-arabinose transport via proton antiport (periplasm) | H+ [periplasm] + D Arabinose [cytosol] => H+ [cytosol] + D Arabinose [periplasm] | several | - | WP_013889121.1 | -
GTHRDabc2pp: Glutathione export via ABC system (cytoplasm to periplasm) | ATP [cytosol] + Reduced glutathione [cytosol] + H2O [cytosol] => ADP [cytosol] + H+ [cytosol] + Phosphate [cytosol] + Reduced glutathione [periplasm] | several | - | WP_084767441.1 | -
GTHRDabcpp: Reduced glutathione via ABC system (periplasm) | ATP [cytosol] + H2O [cytosol] + Reduced glutathione [periplasm] => ADP [cytosol] + Reduced glutathione [cytosol] + H+ [cytosol] + Phosphate [cytosol] | several | - | WP_013887522.1 and WP_042379897.1 and WP_084767424.1 and WP_084767585.1 | -
LYSabcpp: L-lysine transport via ABC system (periplasm) | ATP [cytosol] + H2O [cytosol] + L-Lysine [periplasm] => ADP [cytosol] + H+ [cytosol] + L-Lysine [cytosol] + Phosphate [cytosol] | several | 3.6.3.21 | WP_013888223.1 and WP_042380342.1 | -
LYSt3pp: L-lysine transport out via proton antiport (cytoplasm to periplasm) | L-Lysine [cytosol] + H+ [periplasm] => H+ [cytosol] + L-Lysine [periplasm] | several | - | WP_013888743.1 | -
MELIBt2pp: Melibiose transport in via symport (periplasm) | H+ [periplasm] + Melibiose [periplasm] => H+ [cytosol] + Melibiose [cytosol] | several | - | WP_084767568.1 | -
MELIBt3ipp: Melibiose transport in via antiport (periplasm) | Melibiose [cytosol] + H+ [periplasm] => H+ [cytosol] + Melibiose [periplasm] | several | - | WP_013889121.1 | -
SUCCt2_2pp: Succinate transport via proton symport (2 H) (periplasm) | 2 H+ [periplasm] + Succinate [periplasm] => 2 H+ [cytosol] + Succinate [cytosol] | several | - | WP_013889189.1 | -
SUCCt3pp: Succinate transport out via proton antiport (periplasm) | Succinate [cytosol] + H+ [periplasm] => H+ [cytosol] + Succinate [periplasm] | several | - | - | -
THRt2pp: L-threonine efflux transport via proton antiport (periplasm) | L-Threonine [cytosol] + H+ [periplasm] => H+ [cytosol] + L-Threonine [periplasm] | several | - | WP_013887874.1 or WP_013888116.1 or WP_084767613.1 | -
THRt2rpp: L-threonine reversible transport via proton symport (periplasm) | H+ [periplasm] + L-Threonine [periplasm] <=> H+ [cytosol] + L-Threonine [cytosol] | several | - | - | -